L-lysine degradation via saccharopine pathway in Vreelandella azerica

Class: Amino-acid degradation. Proteins placed by automatic annotation (unreviewed entries).

Sub-pathway: glutaryl-CoA from L-lysine
Step 6 of 6: dihydrolipoyllysine-residue succinyltransferase (EC 2.3.1.61). Genes: odhB (HLB35_01675, A0A7Y3TV40)
  N(6)-[(R)-dihydrolipoyl]-L-lysyl-[protein] + succinyl-CoA = N(6)-[(R)-S(8)-succinyldihydrolipoyl]-L-lysyl-[protein] + CoA [RHEA:15213]
